Organism: Micromonas commoda
Source: MapMan bin assignment (PLAZA 5.0)

Genes assigned to this bin (1):
- MCO13G423

MapMan bin: RNA processing > messenger ribonucleoparticle (mRNP) export > TREX/THO mRNP trafficking complex > THO subcomplex > component THOC5
Identifier: 16.10.1.1.4
Parent bin: RNA processing > messenger ribonucleoparticle (mRNP) export > TREX/THO mRNP trafficking complex > THO subcomplex
